Glycerophospholipid metabolism - Candidatus Fermentithermobacillus carboniphilus
KEGG pathway fcz00564
Organism: Candidatus Fermentithermobacillus carboniphilus (Prokaryotes > Bacteria > other Bacillota > Fermentithermobacillus)
Genes are placed on KEGG's reference pathway by orthology. The organism may not use every step.
Only part of this genome's gene assignments is listed here.
Class: Metabolism > Lipid metabolism

Reactions
- 1,2-Diacyl-sn-glycerol => Phosphatidate. ATP + 1,2-Diacyl-sn-glycerol <=> ADP + Phosphatidate (R02240, EC 2.7.1.107). Catalysed by diacylglycerol kinase (ATP): IMF26_05420; diacylglycerol kinase (ATP): IMF26_08270.
- sn-Glycerol 3-phosphate => 1-Acyl-sn-glycerol 3-phosphate. Acyl phosphate + sn-Glycerol 3-phosphate <=> 1-Acyl-sn-glycerol 3-phosphate + Orthophosphate (R12241, EC 2.3.1.275). Catalysed by acyl phosphate:glycerol-3-phosphate acyltransferase: plsY (IMF26_01955).
- Phosphatidylglycerophosphate => Phosphatidylglycerol. Phosphatidylglycerophosphate + H2O <=> Phosphatidylglycerol + Orthophosphate (R02029, EC 3.1.3.27). Catalysed by phosphatidylglycerophosphatase: IMF26_10680.
